Protoheme biosynthesis in Thraustotheca clavata

Class: Porphyrin-containing compound metabolism. Proteins placed by automatic annotation (unreviewed entries).

Other members. Genes: THRCLA_01186 (A0A1W0A9U5)
